A KEGG organism pathway
Organism: Neorhizobium galegae bv. officinalis bv. officinalis HAMBI 1141 (Prokaryotes > Bacteria > Alphaproteobacteria > Neorhizobium)
Genes are placed on KEGG's reference pathway by orthology. The organism may not use every step.

[Reaction sequence 1 (genes listed for only part of it)]
1. D-Erythrose 4-phosphate <=> 4-Phospho-D-erythronate. Reaction R01825. No gene is listed for this step.
2. 4-Phospho-D-erythronate <=> 2-Oxo-3-hydroxy-4-phosphobutanoate. Reaction R04210. No gene is listed for this step.
3. 2-Oxo-3-hydroxy-4-phosphobutanoate <=> O-Phospho-4-hydroxy-L-threonine. O-Phospho-4-hydroxy-L-threonine + 2-Oxoglutarate <=> 2-Oxo-3-hydroxy-4-phosphobutanoate + L-Glutamate (R05085, EC 2.6.1.52). Catalysed by phosphoserine aminotransferase: RG1141_CH29020.
4. O-Phospho-4-hydroxy-L-threonine => 2-Amino-3-oxo-4-phosphonooxybutyrate. O-Phospho-4-hydroxy-L-threonine + NAD+ <=> 2-Amino-3-oxo-4-phosphonooxybutyrate + NADH + H+ (R05681, EC 1.1.1.262). Catalysed by 4-hydroxythreonine-4-phosphate dehydrogenase: RG1141_CH10330.
5. 2-Amino-3-oxo-4-phosphonooxybutyrate => 3-Amino-2-oxopropyl phosphate. 2-Amino-3-oxo-4-phosphonooxybutyrate <=> 3-Amino-2-oxopropyl phosphate + CO2 (R07406, EC 1.1.1.262). Catalysed by 4-hydroxythreonine-4-phosphate dehydrogenase: RG1141_CH10330.
6. 3-Amino-2-oxopropyl phosphate => Pyridoxine phosphate. 3-Amino-2-oxopropyl phosphate + 1-Deoxy-D-xylulose 5-phosphate <=> Pyridoxine phosphate + Orthophosphate + 2 H2O (R05838, EC 2.6.99.2). Catalysed by pyridoxine 5-phosphate synthase: RG1141_CH20170.
7. Pyridoxine phosphate => Pyridoxal phosphate. Pyridoxine phosphate + Oxygen <=> Hydrogen peroxide + Pyridoxal phosphate (R00278, EC 1.4.3.5). Catalysed by pyridoxamine 5'-phosphate oxidase: RG1141_CH05930.

[Further reactions]
O-Phospho-4-hydroxy-L-threonine => 4-Hydroxy-L-threonine. O-Phospho-4-hydroxy-L-threonine + H2O <=> 4-Hydroxy-L-threonine + Orthophosphate (R05086, EC 4.2.3.1). Catalysed by threonine synthase: RG1141_CH06350.
Pyridoxine <=> Pyridoxal. Pyridoxine + NADP+ <=> Pyridoxal + NADPH + H+ (R01708, EC 1.1.1.65). Catalysed by pyridoxine 4-dehydrogenase: ydbC (RG1141_CH02000).
Pyridoxal => Pyridoxal phosphate. ATP + Pyridoxal <=> ADP + Pyridoxal phosphate (R00174, EC 2.7.1.35). Catalysed by pyridoxine kinase: RG1141_CH39610.
Pyridoxine <=> Pyridoxal. Pyridoxine + Oxygen <=> Pyridoxal + Hydrogen peroxide (R01711, EC 1.4.3.5). Catalysed by pyridoxamine 5'-phosphate oxidase: RG1141_CH05930.
Pyridoxine => Pyridoxine phosphate. ATP + Pyridoxine <=> ADP + Pyridoxine phosphate (R01909, EC 2.7.1.35). Catalysed by pyridoxine kinase: RG1141_CH39610.
Pyridoxamine phosphate => Pyridoxal phosphate. Pyridoxamine phosphate + H2O + Oxygen <=> Pyridoxal phosphate + Ammonia + Hydrogen peroxide (R00277, EC 1.4.3.5). Catalysed by pyridoxamine 5'-phosphate oxidase: RG1141_CH05930.
Pyridoxamine <=> Pyridoxal. Pyridoxamine + H2O + Oxygen <=> Pyridoxal + Ammonia + Hydrogen peroxide (R01710, EC 1.4.3.5). Catalysed by pyridoxamine 5'-phosphate oxidase: RG1141_CH05930.
Pyridoxamine => Pyridoxamine phosphate. ATP + Pyridoxamine <=> ADP + Pyridoxamine phosphate (R02493, EC 2.7.1.35). Catalysed by pyridoxine kinase: RG1141_CH39610.

This pathway is Vitamin B6 metabolism - Neorhizobium galegae bv. officinalis bv. officinalis HAMBI 1141.
KEGG pathway ngl00750
Class: Metabolism > Metabolism of cofactors and vitamins
